# Cell cycle organisation > mitosis and meiosis > sister chromatid separation > spindle assembly checkpoint machinery

Organism: Glycine max
Source: MapMan bin assignment (PLAZA 5.0)

Cell cycle organisation > mitosis and meiosis > sister chromatid separation > spindle assembly checkpoint machinery > mitotic checkpoint kinase (BUB1) (2):
LOC100783171 LOC100802272

Cell cycle organisation > mitosis and meiosis > sister chromatid separation > spindle assembly checkpoint machinery > checkpoint protein (BUB3) (4):
- LOC100818414 (mitotic checkpoint protein BUB3.1)
- LOC112997601 (mitotic checkpoint protein BUB3.3)
- LOC100820541 (mitotic checkpoint protein BUB3-like)
- LOC100808389 (mitotic checkpoint protein BUB3.1)

Cell cycle organisation > mitosis and meiosis > sister chromatid separation > spindle assembly checkpoint machinery > checkpoint protein (MAD1) (2):
LOC100808312, LOC100817261

Cell cycle organisation > mitosis and meiosis > sister chromatid separation > spindle assembly checkpoint machinery > checkpoint protein (MAD2) (2):
LOC100789307, LOC100808950

Cell cycle organisation > mitosis and meiosis > sister chromatid separation > spindle assembly checkpoint machinery > checkpoint protein (MAD3/BUBR1) (4):
LOC100783684, LOC100783816, LOC100799090, LOC100806627

Cell cycle organisation > mitosis and meiosis > sister chromatid separation > spindle assembly checkpoint machinery > mitotic checkpoint kinase (MPS1) (4):
- LOC100780144 (serine/threonine-protein kinase MPS1)
- LOC100788990 (serine/threonine-protein kinase MPS1)
- LOC100795003 (serine/threonine-protein kinase MPS1)
- LOC100816674 (serine/threonine-protein kinase MPS1)

Cell cycle organisation > mitosis and meiosis > sister chromatid separation > spindle assembly checkpoint machinery > checkpoint protein (TANMEI) (1):
LOC100800482

Cell cycle organisation > mitosis and meiosis > sister chromatid separation > spindle assembly checkpoint machinery > checkpoint protein (RAD17) (3):
LOC100784209 LOC100784968 LOC100815984

Identifier: 13.3.4.5
Parent bin: Cell cycle organisation > mitosis and meiosis > sister chromatid separation
Child terms with annotated genes: Cell cycle organisation > mitosis and meiosis > sister chromatid separation > spindle assembly checkpoint machinery > mitotic checkpoint kinase (BUB1) (2); Cell cycle organisation > mitosis and meiosis > sister chromatid separation > spindle assembly checkpoint machinery > checkpoint protein (BUB3) (4); Cell cycle organisation > mitosis and meiosis > sister chromatid separation > spindle assembly checkpoint machinery > checkpoint protein (MAD1) (2); Cell cycle organisation > mitosis and meiosis > sister chromatid separation > spindle assembly checkpoint machinery > checkpoint protein (MAD2) (2); Cell cycle organisation > mitosis and meiosis > sister chromatid separation > spindle assembly checkpoint machinery > checkpoint protein (MAD3/BUBR1) (4); Cell cycle organisation > mitosis and meiosis > sister chromatid separation > spindle assembly checkpoint machinery > mitotic checkpoint kinase (MPS1) (4); Cell cycle organisation > mitosis and meiosis > sister chromatid separation > spindle assembly checkpoint machinery > checkpoint protein (TANMEI) (1); Cell cycle organisation > mitosis and meiosis > sister chromatid separation > spindle assembly checkpoint machinery > checkpoint protein (RAD17) (3)
